UDP-alpha-D-xylose biosynthesis in Volvox reticuliferus

Class: Nucleotide-sugar biosynthesis. Proteins placed by automatic annotation (unreviewed entries).

Other members. Genes: Vretifemale_3168 (A0A8J4G4C0)
